# protein > glycosylation

Organism: Physcomitrium patens
Source: MapMan bin assignment (MapMan 3, cosmoss V1.6)

Genes assigned to this bin (32):
- Pp1s111_120V6.1
- Pp1s111_120V6.2
- Pp1s111_120V6.3
- Pp1s121_91V6.1
- Pp1s14_204V6.1
- Pp1s14_287V6.1
- Pp1s163_84V6.1
- Pp1s16_36V6.1
- Pp1s177_132V6.1
- Pp1s182_58V6.1
- Pp1s18_57V6.1
- Pp1s1_540V6.1
- Pp1s209_60V6.1
- Pp1s237_65V6.1
- Pp1s258_38V6.1
- Pp1s263_32V6.1
- Pp1s263_4V6.1
- Pp1s269_58V6.1
- Pp1s281_35V6.1
- Pp1s313_21V6.1
- Pp1s313_21V6.2
- Pp1s34_154V6.1
- Pp1s34_219V6.1
- Pp1s44_124V6.1
- Pp1s44_236V6.1
- Pp1s44_261V6.1
- Pp1s457_24V6.1
- Pp1s52_108V6.1
- Pp1s58_150V6.1
- Pp1s65_64V6.1
- Pp1s66_22V6.1
- Pp1s79_107V6.1

Further genes annotated to more specific terms (16):
- Pp1s100_54V6.1
- Pp1s10_34V6.1
- Pp1s151_12V6.1
- Pp1s16_48V6.1
- Pp1s246_61V6.1
- Pp1s251_37V6.1
- Pp1s25_65V6.1
- Pp1s25_65V6.2
- Pp1s269_66V6.1
- Pp1s31_233V6.1
- Pp1s31_233V6.3
- Pp1s372_1V6.1
- Pp1s387_34V6.1
- Pp1s3_199V6.1
- Pp1s70_132V6.1
- Pp1s8_84V6.1

Identifier: 29.7
Parent bin: protein
Child terms with annotated genes: protein > glycosylation > alpha-1,3-fucosyltransferase(alpha-1,3-FucT) (2); protein > glycosylation > beta-1,3-galactosyltransferase(beta-1,3-GalT) (1); protein > glycosylation > alpha-1,4-fucosyltransferase(alpha-1,4-FucT) (1); protein > glycosylation > mannosyl-oligosaccharide alpha-1,2-mannosidase (2); protein > glycosylation > UDP-glucose glycoprotein glucosyltransferase (2); protein > glycosylation > alpha-1,3-mannosyl-glycoprotein-beta-1,2-N-acetylglucosaminyltransferase(GnTI) (4); protein > glycosylation > mannosyl-oligosaccharide-1,3-1,6-alpha-mannosidase(GMII) (1); protein > glycosylation > alpha-1,6-mannosyl-glycoprotein-beta-1,2-N-acetylglucosaminyltransferase(GnTII) (4); protein > glycosylation > beta-1,2-xylosyltransferase(beta-1,2-XylT) (1)
